Biosynthesis of various plant secondary metabolites - Polaribacter cellanae
KEGG pathway pcea00999
Organism: Polaribacter cellanae (Prokaryotes > Bacteria > Bacteroidota > Polaribacter)
Projected from a reference pathway through KEGG orthologs, so not all of it need apply to this organism.
Only part of this genome's gene assignments is listed here.
Class: Metabolism > Biosynthesis of other secondary metabolites

Reactions:
L-Methionine => S-Adenosyl-L-methionine. Orthophosphate + Diphosphate + S-Adenosyl-L-methionine <=> ATP + L-Methionine + H2O (R00177, EC 2.5.1.6). Catalysed by S-adenosylmethionine synthetase: J3359_14140.
cis-beta-D-Glucosyl-2-hydroxycinnamate => cis-2-Hydroxycinnamate. cis-beta-D-Glucosyl-2-hydroxycinnamate + H2O <=> cis-2-Hydroxycinnamate + D-Glucose (R04998, EC 3.2.1.21). Catalysed by beta-glucosidase: bglX (J3359_16635).
